Organism: Brevundimonas intermedia. Proteins placed by automatic annotation (unreviewed entries).

Sub-pathway: thiamine phosphate from 4-amino-2-methyl-5-diphosphomethylpyrimidine and 4-methyl-5-(2-phosphoethyl)-thiazole
Step 1 of 1: thiamine phosphate synthase (EC 2.5.1.3). Genes: thiE (EGY25_12005, A0A4Y9RTU9)
  4-methyl-5-(2-phosphooxyethyl)-thiazole + 4-amino-2-methyl-5-(diphosphooxymethyl)pyrimidine + H(+) = thiamine phosphate + diphosphate [RHEA:22328]
  2-[(2R,5Z)-2-carboxy-4-methylthiazol-5(2H)-ylidene]ethyl phosphate + 4-amino-2-methyl-5-(diphosphooxymethyl)pyrimidine + 2 H(+) = thiamine phosphate + CO2 + diphosphate [RHEA:47844]
  2-(2-carboxy-4-methylthiazol-5-yl)ethyl phosphate + 4-amino-2-methyl-5-(diphosphooxymethyl)pyrimidine + 2 H(+) = thiamine phosphate + CO2 + diphosphate [RHEA:47848]

Sub-pathway: thiamine diphosphate from thiamine phosphate
Step 1 of 1: thiamine-phosphate kinase (EC 2.7.4.16). Genes: thiL (EGY25_15970, A0A4Y9RPY7)
  thiamine phosphate + ATP = thiamine diphosphate + ADP [RHEA:15913]

Not placed at a step:
Member: phosphomethylpyrimidine synthase (EC 4.1.99.17). Genes: thiC (EGY25_09275, A0A4Y9RSW9)
  5-amino-1-(5-phospho-beta-D-ribosyl)imidazole + S-adenosyl-L-methionine = 4-amino-2-methyl-5-(phosphooxymethyl)pyrimidine + CO + 5'-deoxyadenosine + formate + L-methionine + 3 H(+) [RHEA:24840]
Member: thiazole synthase (EC 2.8.1.10). Genes: thiG (EGY25_00040, A0A4Y9S685)
  [ThiS sulfur-carrier protein]-C-terminal-Gly-aminoethanethioate + 2-iminoacetate + 1-deoxy-D-xylulose 5-phosphate = [ThiS sulfur-carrier protein]-C-terminal Gly-Gly + 2-[(2R,5Z)-2-carboxy-4-methylthiazol-5(2H)-ylidene]ethyl phosphate + 2 H2O + H(+) [RHEA:26297]
Other members. Genes: thiD (EGY25_09525, A0A4Y9RTN6)

Pathway: thiamine diphosphate biosynthesis (cofactor biosynthesis) in Brevundimonas intermedia.
